Fatty acid biosynthesis in Mycobacterium syngnathidarum

Class: Lipid metabolism. Proteins placed by automatic annotation (unreviewed entries).

Other members. Genes: BKG61_25270 (A0A1Q9WGH7), acpP (BKG61_00925, A0A1S1KRE8)
